Glycine, serine, alanine, and threonine metabolism in Faecalibacterium prausnitzii ERR1022279
Subsystem of AGORA2 Faecalibacterium prausnitzii ERR1022279, a genome-scale metabolic model of Faecalibacterium prausnitzii ERR1022279, version 2.01. It holds 14 reactions and 10 genes.

1. acetyl-phosphate methylamine:thioredoxin disulfide
   Acetyl phosphate + H2O + methylammonium + Oxidized thioredoxin ⇌ H+ + phosphate + Sarcosine + Reduced thioredoxin  (cytosol)

2. aspartate kinase, irreversible
   L-aspartate + ATP → 4-Phospho-L-aspartate + ADP  (cytosol)
   Genes: ERR1022279.contigs.RAST.CDS.2542

3. aspartate-semialdehyde dehydrogenase, EC 1.2.1.11
   L-Aspartate 4-semialdehyde + NADP+ + phosphate ⇌ 4-Phospho-L-aspartate + H+ + NADPH  (cytosol)
   Genes: ERR1022279.contigs.RAST.CDS.2901
   MetaNetX MNXR832

4. homoserine dehydrogenase (NADH), EC 1.1.1.3
   L-homoserine + NAD+ ⇌ L-Aspartate 4-semialdehyde + H+ + NADH  (cytosol)
   Genes: ERR1022279.contigs.RAST.CDS.2540
   MetaNetX MNXR3044

5. homoserine dehydrogenase (NADPH), EC 1.1.1.3
   L-homoserine + NADP+ ⇌ L-Aspartate 4-semialdehyde + H+ + NADPH  (cytosol)
   Genes: ERR1022279.contigs.RAST.CDS.2540
   MetaNetX MNXR3045

6. homoserine kinase, EC 2.7.1.39
   ATP + L-homoserine → ADP + H+ + O-phosphonato-L-homoserine(2-)  (cytosol)
   Genes: ERR1022279.contigs.RAST.CDS.2541
   Rhea 13988; KEGG R01771; MetaNetX MNXR100737

7. Threonine Synthase, EC 4.2.3.1
   H2O + O-phosphonato-L-homoserine(2-) → phosphate + L-threonine  (cytosol)
   Genes: ERR1022279.contigs.RAST.CDS.2957
   KEGG R01466; MetaNetX MNXR104846

8. Threonine aldolase
   L-threonine → Acetaldehyde + Glycine  (cytosol)
   Genes: ERR1022279.contigs.RAST.CDS.1876

9. Glycine Hydroxymethyltransferase, Reversible, EC 2.1.2.1
   L-serine + 5,6,7,8-Tetrahydrofolate ⇌ Glycine + H2O + 5,10-Methylenetetrahydrofolate  (cytosol)
   Rhea 15484; KEGG R00945; MetaNetX MNXR100142

10. Glycine N-Methyltransferase, EC 2.1.1.156, 2.1.1.162, 2.1.1.20
   S-Adenosyl-L-methionine + Glycine → S-Adenosyl-L-homocysteine + H+ + Sarcosine  (cytosol)
   Rhea 19940; KEGG R00367; MetaNetX MNXR100391

11. L-Threonine Deaminase, EC 4.3.1.19
   L-threonine → 2-Oxobutanoate + Ammonium  (cytosol)
   Genes: ERR1022279.contigs.RAST.CDS.415
   KEGG R00996; MetaNetX MNXR104714

12. 3-Phospho-D-glycerateNAD+ 2-oxidoreductase, EC 1.1.1.95
   3-Phospho-D-glycerate + NAD+ ⇌ 3-phosphonatooxypyruvate(3-) + H+ + NADH  (cytosol)
   Genes: ERR1022279.contigs.RAST.CDS.1529 or ERR1022279.contigs.RAST.CDS.1754
   MetaNetX MNXR4184

13. Phosphoserine Transaminase, EC 2.6.1.52
   3-phosphonatooxypyruvate(3-) + L-glutamate → 2-Oxoglutarate + O-Phospho-L-serine  (cytosol)
   Genes: ERR1022279.contigs.RAST.CDS.1753
   Rhea 14332; KEGG R04173; MetaNetX MNXR103225

14. Phosphoserine Phosphatase (L-Serine), EC 3.1.3.3
   H2O + O-Phospho-L-serine → phosphate + L-serine  (cytosol)
   Rhea 21211; KEGG R00582; MetaNetX MNXR103260

Genes: ERR1022279.contigs.RAST.CDS.2901, ERR1022279.contigs.RAST.CDS.2542, ERR1022279.contigs.RAST.CDS.2540, ERR1022279.contigs.RAST.CDS.2541, ERR1022279.contigs.RAST.CDS.1529, ERR1022279.contigs.RAST.CDS.1754, ERR1022279.contigs.RAST.CDS.1753, ERR1022279.contigs.RAST.CDS.1876, ERR1022279.contigs.RAST.CDS.415, ERR1022279.contigs.RAST.CDS.2957